D-tagatose 6-phosphate degradation in Kluyvera cryocrescens

Class: Carbohydrate metabolism. Proteins placed by automatic annotation (unreviewed entries).

Other members. Genes: kbaZ (NCTC12993_01639, A0A485AH90)
